Pathway: Fructose and mannose metabolism - Methanoculleus submarinus
KEGG pathway msum00051
Organism: Methanoculleus submarinus (Prokaryotes > Archaea > Methanobacteriota > Methanoculleus)
Genes are placed on KEGG's reference pathway by orthology. The organism may not use every step.
Class: Metabolism > Carbohydrate metabolism

[GDP-Man biosynthesis, Fru-6P => GDP-Man (module M01000, complete in this genome)]
1) D-Fructose 6-phosphate <=> D-Mannose 6-phosphate. D-Mannose 6-phosphate <=> D-Fructose 6-phosphate (R00772, EC 5.3.1.8). Catalysed by mannose-1-phosphate guanylyltransferase / mannose-6-phosphate isomerase: OH143_10520.
2) D-Mannose 6-phosphate <=> D-Mannose 1-phosphate (R01818, EC 5.4.2.8). Catalysed by phosphomannomutase: OH143_06420; phosphomannomutase / phosphoglucomutase: glmM (OH143_10490).
3) D-Mannose 1-phosphate => GDP-mannose. GTP + D-Mannose 1-phosphate <=> Diphosphate + GDP-mannose (R00885, EC 2.7.7.13). Catalysed by mannose-1-phosphate guanylyltransferase: OH143_04220; mannose-1-phosphate guanylyltransferase / mannose-6-phosphate isomerase: OH143_10520.

[Further reactions]
- D-Fructose 6-phosphate => D-Fructose 1,6-bisphosphate. ATP + D-Fructose 6-phosphate <=> ADP + D-Fructose 1,6-bisphosphate (R00756, EC 2.7.1.11). Catalysed by 6-phosphofructokinase 1: pfkA (OH143_11360); ATP-dependent phosphofructokinase / diphosphate-dependent phosphofructokinase: OH143_01065.
- D-Fructose 1,6-bisphosphate => D-Fructose 6-phosphate. D-Fructose 1,6-bisphosphate + H2O <=> D-Fructose 6-phosphate + Orthophosphate (R00762, EC 3.1.3.11). Catalysed by fructose 1,6-bisphosphate aldolase/phosphatase: fbp (OH143_02035).
- D-Fructose 6-phosphate <=> D-Fructose 1,6-bisphosphate. Diphosphate + D-Fructose 6-phosphate <=> Orthophosphate + D-Fructose 1,6-bisphosphate (R00764, EC 2.7.1.90). Catalysed by ATP-dependent phosphofructokinase / diphosphate-dependent phosphofructokinase: OH143_01065.
- D-Fructose 1,6-bisphosphate <=> D-Glyceraldehyde 3-phosphate. D-Fructose 1,6-bisphosphate <=> Glycerone phosphate + D-Glyceraldehyde 3-phosphate (R01068, EC 4.1.2.13). Catalysed by fructose 1,6-bisphosphate aldolase/phosphatase: fbp; fructose-bisphosphate aldolase / 6-deoxy-5-ketofructose 1-phosphate synthase: OH143_01060; fructose-bisphosphate aldolase / 2-amino-3,7-dideoxy-D-threo-hept-6-ulosonate synthase: OH143_00745, OH143_00750.
- D-Glyceraldehyde 3-phosphate <=> Glycerone phosphate (R01015, EC 5.3.1.1). Catalysed by triosephosphate isomerase (TIM): tpiA (OH143_00690).
- D-Fructose 1-phosphate <=> Glycerone phosphate + D-Glyceraldehyde (R02568, EC 4.1.2.13). Catalysed by fructose 1,6-bisphosphate aldolase/phosphatase: fbp; fructose-bisphosphate aldolase / 6-deoxy-5-ketofructose 1-phosphate synthase: OH143_01060; fructose-bisphosphate aldolase / 2-amino-3,7-dideoxy-D-threo-hept-6-ulosonate synthase: OH143_00745, OH143_00750.
- L-Fuculose 1-phosphate => (S)-Lactaldehyde + Glycerone phosphate. L-Fuculose 1-phosphate <=> Glycerone phosphate + (S)-Lactaldehyde (R02262, EC 4.1.2.17). Catalysed by L-fuculose-phosphate aldolase: OH143_02520.

[Compounds on the reference map, across all species]
D-Fructose 6-phosphate; D-Fructose; GDP-mannose; Glycerone phosphate; D-Glyceraldehyde 3-phosphate; D-Mannose; (S)-Lactate; L-Sorbose; alpha-D-Glucose; D-Mannose 6-phosphate; GDP-L-fucose; D-Fructose 1,6-bisphosphate; Mannitol; (S)-Lactaldehyde; Mannan; L-Rhamnose; D-Glyceraldehyde; D-Mannose 1-phosphate; D-Mannitol 1-phosphate; beta-D-Fructose 2,6-bisphosphate; D-Sorbitol; L-Rhamnulose; GDP-D-mannuronate; L-Fucose; D-Fructose 1-phosphate; Sorbitol 6-phosphate; L-Fuculose 1-phosphate; L-Rhamnulose 1-phosphate; GDP-4-dehydro-6-deoxy-D-mannose; Fructan; D-Allose; L-Fuconate; L-Fuculose; (Alginate)n; L-Rhamnonate; L-Rhamnofuranose; 1,4-beta-D-Mannan; Sorbose 1-phosphate; D-Allose 6-phosphate; GDP-6-deoxy-D-talose; L-Fucose 1-phosphate; L-Rhamnono-1,4-lactone; GDP-6-deoxy-D-mannose; beta-D-Fructose 2-phosphate; 2-Dehydro-3-deoxy-L-fuconate; 2-Dehydro-3-deoxy-L-rhamnonate; (beta-D-Mannuronate)n; Oligouronide with 4-deoxy-alpha-L-erythro-hex-4-enopyranuronosyl group; ADP-mannose; 2-(alpha-D-Mannosyl)-3-phosphoglycerate; 2-O-(alpha-D-Mannosyl)-D-glycerate; L-Fucono-1,5-lactone; D-Allulose 6-phosphate; 2,4-Diketo-3-deoxy-L-fuconate; beta-L-Fucopyranose

[Modules complete in this genome]
- GDP-Man biosynthesis, Fru-6P => GDP-Man (M01000)

[Related pathways]
- Glycolysis / Gluconeogenesis; Galactose metabolism; Amino sugar and nucleotide sugar metabolism; Pyruvate metabolism
